RHO GTPases Activate NADPH Oxidases

Organism: Gallus gallus
Source: Reactome R-GGA-5668599

Inferred computationally, by protein orthology, from the curated human pathway; names of forms and residue numbers follow that pathway's proteins.

Evidence (PubMed): 23875749, 1660188, 11896053, 19628035, 17237347, 11145705, 10072071, 16507994, 16636067, 16762923

Part of: RHO GTPase Effectors

Steps, following the curated links (steps without a link are placed after those that make their inputs):

Step 1. MAPK1 or MAPK3 phosphorylates NCF1 at Ser345
Inputs: ATP + NCF1:NCF2:NCF4
Outputs: ADP + p-S-345-NCF1:NCF2:NCF4
Location: cytosol
Catalyst: p-T185,Y187 MAPK1 dimer, MAP kinase activity (EC 2.7.11.24)
Where:
  NCF1:NCF2:NCF4 = complex of NCF1C, NCF2, NCF4
  p-S-345-NCF1:NCF2:NCF4 = complex of NCF2, phospho-NCF1C {O-phospho-L-serine at 345}, NCF4
  p-T185,Y187 MAPK1 dimer = complex of 2 phospho-MAPK3
  phospho-MAPK3: with O-phospho-L-threonine at 185, O4'-phospho-L-tyrosine at 187
Evidence (PubMed): 15147273, 15588255, 12732142, 16778989, 9435318, 10400704, 14530365, 15995580, 27558335, 11796733, 8130204, 25877926
Next: step 3

Step 2. p38 MAPK phosphorylates NCF1 at Ser345
Inputs: ATP + NCF1:NCF2:NCF4
Outputs: ADP + p-S-345-NCF1:NCF2:NCF4
Location: cytosol
Catalyst: phospho-MAPK14, protein serine/threonine kinase activity (EC 2.7.11.-)
Where:
  phospho-MAPK14: with O-phospho-L-threonine at 180, O4'-phospho-L-tyrosine at 182
Evidence (PubMed): 15147273, 15588255, 12732142, 16778989, 9435318, 10400704, 14530365, 15995580, 27558335, 11796733, 8130204, 25877926
Next: step 3

Step 3. PIN1 binds p-S345-NCF1
Inputs: p-S-345-NCF1:NCF2:NCF4 + PIN1
Outputs: PIN1:p-S-345-NCF1:NCF2:NCF4
Location: cytosol
Catalyst: PIN1, peptidyl-prolyl cis-trans isomerase activity (EC 5.2.1.8)
Where:
  PIN1:p-S-345-NCF1:NCF2:NCF4 = complex of NCF2, PIN1, phospho-NCF1C {O-phospho-L-serine at 345}, NCF4
Evidence (PubMed): 20956805, 21852138, 27558335, 25877926
Next: step 4

Step 4. PKC phosphorylates NCF1
Inputs: 5 ATP + PIN1:p-S-345-NCF1:NCF2:NCF4
Outputs: 5 ADP + PIN1:p-S-6S-NCF1:NCF2:NCF4
Location: cytosol
Catalyst: p-PKCA,p-PKCB,p-PKCZ,p-PKCD, diacylglycerol-dependent serine/threonine kinase activity (EC 2.7.11.13)
Where:
  PIN1:p-S-6S-NCF1:NCF2:NCF4 = complex of NCF2, PIN1, phospho-NCF1C {O-phospho-L-serine at 303, O-phospho-L-serine at 304, O-phospho-L-serine at 320, O-phospho-L-serine at 328, O-phospho-L-serine at 345, O-phospho-L-serine at 348}, NCF4
  p-PKCA,p-PKCB,p-PKCZ,p-PKCD = any of phospho-PRKCZ {O-phospho-L-threonine at 410}, p-T500-PRKCB, phospho-PRKCD {O-phospho-L-threonine at 507}
  p-T500-PRKCB: with O-phospho-L-threonine at 500
Evidence (PubMed): 15147273, 12732142, 20956805, 19372727, 8089108, 29757466, 15995580, 27558335, 11917128, 12056906, 11145703

Step 5. RAC2:GTP binds NOX2 complex
Inputs: RAC2:GTP + NOX2 complex
Outputs: NOX2 complex:RAC2:GTP
Location: phagocytic vesicle membrane
Where:
  RAC2:GTP = complex of RAC2, GTP
  NOX2 complex = complex of phospho-NCF2, flavocytochrome b558 catalytic core, phospho-NCF1C {O-phospho-L-serine at 303, O-phospho-L-serine at 304, O-phospho-L-serine at 320, O-phospho-L-serine at 328, O-phospho-L-serine at 345, O-phospho-L-serine at 348}, phospho-NCF4
  phospho-NCF2: with O-phospho-L-threonine at 233
  flavocytochrome b558 catalytic core = complex of CYBB, CYBA
  phospho-NCF4: with O-phospho-L-threonine at 154, O-phospho-L-serine at 315
  NOX2 complex:RAC2:GTP = complex of RAC2:GTP, NOX2 complex
Evidence (PubMed): 1660188, 11145705, 18347018, 10455184, 11090627
Next: step 6
Leads on, in another pathway, to: NOX2 generates superoxide anion from oxygen (in ROS and RNS production in phagocytes)

Step 6. Production of phagocyte oxygen radicals by NOX2 complex bound to RAC2:GTP
Inputs: NADPH [cytosol] + 2 O2 [phagolysosome]
Outputs: H+ [cytosol] + NADP+ [cytosol] + 2 O2.- [phagolysosome]
Catalyst: NOX2 complex:RAC2:GTP [phagocytic vesicle membrane], superoxide-generating NAD(P)H oxidase activity (EC 1.6.3)
Activated by: PI3P [cytosol] | NOX2 complex:S100A8:S100A9:Ca2+ [phagocytic vesicle membrane]
Where:
  O2.- = superoxide
  PI3P = 1-phosphatidyl-1D-myo-inositol 3-phosphate(3-)
  NOX2 complex:S100A8:S100A9:Ca2+ = complex of S100A8:S100A9:AA:Ca2+, NOX2 complex:RAC2:GTP
  S100A8:S100A9:AA:Ca2+ = complex of AA, 2 S100A8:S100A9, 4 Ca2+
  AA = arachidonate
  S100A8:S100A9 = complex of S100A9 (S100F), Ghost homologue of S100A8
Evidence (PubMed): 20813901, 23875749, 1660188, 8089108, 11145705, 15591124, 10072071, 18347018, 9804763

Step 7. NADPH oxidase 2 (NOX2) complex binds RAC1
Inputs: NOX2 complex + RAC1:GTP
Outputs: NOX2 complex:RAC1:GTP
Location: plasma membrane
Where:
  RAC1:GTP = complex of GTP, RAC1
  NOX2 complex:RAC1:GTP = complex of NOX2 complex, RAC1:GTP
Evidence (PubMed): 11896053, 19628035, 17237347, 16781692, 17511588
Follows, from another pathway: DOCK180:ELMO exchanges GTP for GDP, activating RAC1 (in VEGFA-VEGFR2 Pathway); VAV exchanges GTP for GDP on RAC1, activating it (in VEGFA-VEGFR2 Pathway)
Next: step 8

Step 8. NADPH oxidase 2 generates superoxide from oxygen
Inputs: NADPH [cytosol] + 2 O2 [extracellular region]
Outputs: H+ [cytosol] + 2 O2.- [extracellular region] + NADP+ [cytosol]
Catalyst: NOX2 complex:RAC1:GTP [plasma membrane], superoxide-generating NAD(P)H oxidase activity (EC 1.6.3)
Evidence (PubMed): 17237347

Step 9. RAC1:GTP binds NOX1 complex
Inputs: NOX1 Complex + RAC1:GTP
Outputs: NOX1 complex:RAC1:GTP
Location: plasma membrane
Where:
  NOX1 Complex = complex of NOXA1, NOX1, NOXO1, CYBA
  NOX1 complex:RAC1:GTP = complex of NOX1 Complex, RAC1:GTP
Evidence (PubMed): 16329988, 18347018, 16636067, 16762923, 12716910

Step 10. NOX1 complex:RAC1:GTP generates superoxide from oxygen
Inputs: NADPH [cytosol] + 2 O2 [extracellular region]
Outputs: H+ [cytosol] + 2 O2.- [extracellular region] + NADP+ [cytosol]
Catalyst: NOX1 complex:RAC1:GTP [plasma membrane], superoxide-generating NAD(P)H oxidase activity (EC 1.6.3)
Evidence (PubMed): 16329988, 16762923, 16636067, 12716910

Step 11. RAC1:GTP binds NOX3 complex
Inputs: NOX3 Complex + RAC1:GTP
Outputs: NOX3 complex:RAC1:GTP
Location: plasma membrane
Where:
  NOX3 Complex = complex of NCF1C, NOX3, NCF2,NOXA1, CYBA
  NCF2,NOXA1 = any of NCF2, NOXA1
  NOX3 complex:RAC1:GTP = complex of NOX3 Complex, RAC1:GTP
Evidence (PubMed): 16507994, 18347018, 17583407
Next: step 12

Step 12. NOX3 complex:RAC1:GTP generates superoxide from oxygen
Inputs: NADPH [cytosol] + 2 O2 [extracellular region]
Outputs: H+ [cytosol] + 2 O2.- [extracellular region] + NADP+ [cytosol]
Catalyst: NOX3 complex:RAC1:GTP [plasma membrane], superoxide-generating NAD(P)H oxidase activity (EC 1.6.3)
Evidence (PubMed): 15824103, 16507994, 18347018, 17583407

Step 13. PIK3C3:PIK3R4 phosphorylates PI to PI3P
Inputs: ATP + PI
Outputs: ADP + PI3P
Location: cytosol
Catalyst: PIK3C3:PIK3R4 [phagocytic vesicle membrane], 1-phosphatidylinositol-3-kinase activity (active unit: PIK3C3) (EC 2.7.1.137)
Where:
  PI = 1-phosphatidyl-1D-myo-inositol(1-)
  PIK3C3:PIK3R4 = complex of PIK3C3, PIK3R4
Evidence (PubMed): 23289851, 20473789, 28096301, 22608991

Members (20): CYBA, CYBB, MAPK14, MAPK3, NCF1C, NCF2, NCF4, NOX1, NOX3, NOXA1, NOXO1, PIK3C3, PIK3R4, PIN1, PRKCB, PRKCD, PRKCZ, RAC1, RAC2, S100F